A KEGG organism pathway
Organism: Antrostomus carolinensis (chuck-will's-widow) (Eukaryotes > Animals > Birds > other Neoaves)
Projected from a reference pathway through KEGG orthologs, so not all of it need apply to this organism.
Only part of this genome's gene assignments is listed here.

Reactions:
- OPC8-CoA => trans-2-Enoyl-OPC8-CoA. OPC8-CoA + FAD <=> trans-2-Enoyl-OPC8-CoA + FADH2 (R07888, EC 1.3.3.6). Catalysed by acyl-CoA oxidase: ACOX1 (104527069), ACOX3 (104532136).
- 3-Oxo-OPC8-CoA => OPC6-CoA. OPC6-CoA + Acetyl-CoA <=> CoA + 3-Oxo-OPC8-CoA (R07891, EC 2.3.1.16). Catalysed by acetyl-CoA acyltransferase 1: ACAA1 (104529743).
- OPC6-CoA => trans-2-Enoyl-OPC6-CoA. OPC6-CoA + FAD <=> trans-2-Enoyl-OPC6-CoA + FADH2 (R07892, EC 1.3.3.6). Catalysed by acyl-CoA oxidase: ACOX1, ACOX3.
- 3-Oxo-OPC6-CoA => OPC4-CoA. OPC4-CoA + Acetyl-CoA <=> CoA + 3-Oxo-OPC6-CoA (R07895, EC 2.3.1.16). Catalysed by acetyl-CoA acyltransferase 1: ACAA1.
- OPC4-CoA => trans-2-Enoyl-OPC4-CoA. OPC4-CoA + FAD <=> trans-2-Enoyl-OPC4-CoA + FADH2 (R07896, EC 1.3.3.6). Catalysed by acyl-CoA oxidase: ACOX1, ACOX3.
- 3-Oxo-OPC4-CoA => (+)-7-Isojasmonic acid CoA. (+)-7-Isojasmonic acid CoA + Acetyl-CoA <=> CoA + 3-Oxo-OPC4-CoA (R07899, EC 2.3.1.16). Catalysed by acetyl-CoA acyltransferase 1: ACAA1.
- (9Z,12Z,15Z)-Octadecatrienoic acid => Stearidonic acid. (9Z,12Z,15Z)-Octadecatrienoic acid + Reduced acceptor + Oxygen <=> Stearidonic acid + Acceptor + 2 H2O (R07861, EC 1.14.19.-). Catalysed by acyl-CoA 6-desaturase (Delta-6 desaturase): 104523447.
- Phosphatidylcholine => (9Z,12Z,15Z)-Octadecatrienoic acid. Phosphatidylcholine + H2O <=> 1-Acyl-sn-glycero-3-phosphocholine + (9Z,12Z,15Z)-Octadecatrienoic acid (R07859, EC 3.1.1.4). Catalysed by secretory phospholipase A2: PLA2G12A (104517733), 104518895, 104521959, PLA2G1B (104523805), 104526237, 104526238, PLA2G2E (104526240), PLA2G12B (104531540); phospholipase B1, membrane-associated: PLB1 (114818633); cytosolic phospholipase A2: 104523616, 104523617; calcium-independent phospholipase A2: PLA2G6 (104524957).

Name of this pathway: alpha-Linolenic acid metabolism - Antrostomus carolinensis (chuck-will's-widow)
KEGG pathway acar00592
Class: Metabolism > Lipid metabolism
